# Protein homeostasis > proteolysis > serine-type peptidase activities > chloroplast Clp-type protease complex > adaptor component ClpF

Organism: Marchantia polymorpha
Source: MapMan bin assignment (PLAZA 5.0)

Genes assigned to this bin (1):
- Mapoly0001s0530

Identifier: 19.4.2.9.7
Parent bin: Protein homeostasis > proteolysis > serine-type peptidase activities > chloroplast Clp-type protease complex
